Pathway: Phosphotransferase system (PTS) - Janthinobacterium tructae
KEGG pathway jas02060
Organism: Janthinobacterium tructae (Prokaryotes > Bacteria > Betaproteobacteria > Janthinobacterium)
Derived from the reference map by orthology, which does not show that the pathway is active here.
Class: Environmental Information Processing > Membrane transport

Interactions and regulation (reference wiring, genes placed by orthology)
* Key: -> activation, -| inhibition, => induced expression, =| repressed expression, --- binding, -+- dissociation, ..> indirect effect, -/- lost interaction, ... state change.
* ptsP -> FJQ89_21685 [ptsH] (phosphorylation)
* FJQ89_21685 [ptsH] -> FJQ89_21680 [manXa] (phosphorylation)
* FJQ89_21680 [manXa] is linked to D-Mannose 6-phosphate (relation type not given)
* D-Mannose is linked to FJQ89_21680 [manXa] (relation type not given)
* Nitrogen is linked to FJQ89_20690 [ptsN] (relation type not given)

Genes
* ptsP (FJQ89_21690): phosphoenolpyruvate--protein phosphotransferase [K08483; EC 2.7.3.9]
* FJQ89_21685: HPr family phosphocarrier protein [K02784]
* FJQ89_21680: PTS fructose transporter subunit IIA [K02793; EC 2.7.1.191]
* FJQ89_20690: PTS sugar transporter subunit IIA [K02806; EC 2.7.1.-]
